Clusters of the STRING functional association network
Organism: Halanaerobium congolense

Mixed, incl. Phospholipid metabolism, and Phosphatidylglycerophosphatase A: SES93165.1, SES93188.1, SES93222.1, SES93350.1, SES93452.1, SES93570.1, SES93594.1, SES93649.1, SES93676.1, gpsA, plsY, der, SES93801.1, SES93859.1, cmk, SES93911.1, rnc, plsX, SET10351.1, SET10379.1, rny, recX, SET10592.1, SET10629.1, cinA, SET10714.1, SET10750.1, rimO, SET26154.1, SET30221.1, SET41607.1, SET44463.1, SET49849.1, SET64268.1, SET75455.1
Mixed, incl. Phospholipid metabolism, and Peptidase M16 inactive domain: SES93165.1, SES93188.1, SES93222.1, SES93350.1, SES93452.1, SES93594.1, SES93649.1, SES93676.1, gpsA, plsY, der, SES93801.1, SES93859.1, cmk, SES93911.1, rnc, plsX, SET44463.1, SET64268.1
Mixed, incl. Phospholipid metabolism, and AIG1 family: SES93676.1, gpsA, plsY, der, SES93801.1, SES93859.1, cmk, SES93911.1, rnc, plsX, SET64268.1
Phospholipid metabolism, and AIG1 family: gpsA, plsY, der, SES93801.1, plsX
Peptidase M16 inactive domain, and MFS_1 like family: SES93165.1, SES93188.1, SES93222.1, SES93350.1, SES93452.1
Mixed, incl. Phosphatidylglycerol metabolic process, and Regulation of response to stimulus: SES93570.1, SET10351.1, SET10379.1, rny, recX, SET10592.1, SET10629.1, cinA, SET10714.1, SET10750.1, rimO, SET26154.1
CDP-alcohol phosphatidyltransferase, and Methylthiotransferase: SES93570.1, cinA, SET10714.1, SET10750.1, rimO
Mixed, incl. Isoprene biosynthesis, and UVR domain: SET06319.1, ispG, dxr, dxs, ispE, SET74548.1, disA, radA, SET74606.1, mcsB, SET74688.1, SET74707.1, SET74725.1, SET74430.1, ispF, ispD, SET74495.1
Mixed, incl. UVR domain, and Sigma-70 region 3: SET06319.1, SET74548.1, disA, radA, SET74606.1, mcsB, SET74688.1, SET74707.1, SET74725.1, SET74430.1, SET74495.1
Mixed, incl. UVR domain, and Diadenylate cyclase activity: disA, radA, SET74606.1, mcsB, SET74688.1, SET74707.1
Isoprene biosynthesis: ispG, dxr, dxs, ispE, ispF, ispD
Coenzyme A metabolic process, and Dioxygenase: SES95872.1, coaX, SET85195.1, greA, SET85042.1
Mixed, incl. HotDog domain superfamily, and Alpha/Beta hydrolase fold: SET11643.1, hppA, SET60386.1, SET60402.1, rnr
Valine, leucine and isoleucine biosynthesis, and Citrate cycle (TCA cycle): SES66249.1, SES66271.1, SES66291.1, SES66314.1, SES66338.1, SES66388.1, SES66411.1, SES66461.1, fumC, SES76361.1, SES72435.1, SES72595.1, SES80739.1, SES80764.1, SES94897.1, SET05387.1, SET06127.1, SET06390.1, ldh, ilvE, ilvD, SET18247.1, SET18371.1, ilvC, leuA, leuC, leuD, SET18503.1, SET18529.1, SET28842.1, SET30196.1, SET35874.1, SET42813.1, SET64210.1, SET64238.1, SET72622.1, SET72678.1, SET72903.1, SET72941.1, SET72961.1, SET72547.1, SET73452.1, SET77134.1, SET79938.1, SET79951.1, SET79967.1, SET79981.1, SET79999.1, SET80016.1, SET80030.1, SET80050.1, SET80068.1, SET85004.1
Mixed, incl. Citrate cycle (TCA cycle), and Valine, leucine and isoleucine degradation: SES66249.1, SES66271.1, SES66291.1, SES66314.1, SES66338.1, SES66388.1, SES66411.1, SES66461.1, fumC, SES72435.1, SES72595.1, SES80739.1, SES80764.1, SES94897.1, SET05387.1, SET06127.1, SET06390.1, ldh, SET35874.1, SET42813.1, SET72678.1, SET72903.1, SET72941.1, SET72961.1, SET79938.1, SET79951.1, SET79967.1, SET79981.1, SET79999.1, SET80016.1, SET80030.1, SET80050.1, SET80068.1, SET85004.1
Citrate cycle (TCA cycle), and Valine, leucine and isoleucine degradation: SES66249.1, SES66271.1, SES66291.1, SES66314.1, SES66338.1, SES66388.1, SES66411.1, SES66461.1, fumC, SES72435.1, SES72595.1, SES80739.1, SES80764.1, SES94897.1, SET05387.1, SET06127.1, SET06390.1, ldh, SET35874.1, SET42813.1, SET72678.1, SET72903.1, SET72941.1, SET72961.1, SET79938.1, SET79951.1, SET79967.1, SET79999.1, SET85004.1
Citrate cycle (TCA cycle), and Malic oxidoreductase: SES66338.1, SES66388.1, SES66411.1, SES66461.1, fumC, SES72435.1, SES72595.1, SES80739.1, SES80764.1, SES94897.1, SET05387.1, SET06127.1, SET06390.1, ldh, SET35874.1, SET42813.1, SET72678.1, SET72903.1, SET72941.1, SET72961.1, SET79951.1, SET79967.1, SET79999.1, SET85004.1
Citrate cycle (TCA cycle), and Malic oxidoreductase: SES66461.1, fumC, SES72435.1, SES72595.1, SES80739.1, SES80764.1, SES94897.1, SET06127.1, SET06390.1, ldh, SET35874.1, SET42813.1, SET72678.1, SET72903.1, SET72941.1, SET72961.1, SET79951.1, SET79967.1
Citrate cycle (TCA cycle): SES66461.1, SES72435.1, SES72595.1, SES80739.1, SES80764.1, SET42813.1, SET72678.1, SET72903.1, SET72941.1, SET72961.1, SET79951.1, SET79967.1
Pyruvate ferredoxin/flavodoxin oxidoreductase, and Oxalate catabolic process: SES72595.1, SES80764.1, SET42813.1, SET72903.1, SET72941.1, SET72961.1
Tricarboxylic acid cycle, and Malic oxidoreductase: fumC, SES94897.1, SET06127.1, SET06390.1, ldh, SET35874.1
Mixed, incl. acetyl-CoA carboxylase complex, and Oxaloacetate decarboxylase, gamma chain: SES66338.1, SES66388.1, SES66411.1, SET05387.1, SET79999.1, SET85004.1
Methylmalonyl-CoA mutase, and Lactoylglutathione lyase activity: SES66249.1, SES66271.1, SES66291.1, SES66314.1, SET79938.1
Glyoxalase/Bleomycin resistance protein/Dihydroxybiphenyl dioxygenase, and CoA carboxylase activity: SET79981.1, SET80016.1, SET80030.1, SET80050.1, SET80068.1
Valine, leucine and isoleucine biosynthesis: SES76361.1, ilvE, ilvD, SET18247.1, SET18371.1, ilvC, leuA, leuC, leuD, SET18503.1, SET18529.1, SET28842.1, SET30196.1, SET72622.1, SET72547.1, SET73452.1, SET77134.1
Valine, leucine and isoleucine biosynthesis: SET18247.1, SET18371.1, ilvC, leuC, leuD, SET18503.1, SET18529.1, SET28842.1, SET72622.1, SET72547.1, SET73452.1, SET77134.1
C5-Branched dibasic acid metabolism, and Pyruvate carboxyltransferase: SET18247.1, SET18371.1, ilvC, leuC, leuD, SET18503.1, SET18529.1
Amino-transferase class IV, and 2-isopropylmalate synthase activity: SES76361.1, ilvE, ilvD, leuA, SET30196.1
Fatty acid metabolism, and Alpha/beta hydrolase fold: SES66127.1, SES81092.1, SES81115.1, SES81159.1, SES81186.1, SES81258.1, SES81039.1, SES81063.1, acpP, SES93991.1, SES94018.1, SET05520.1, SET05940.1, fabZ, SET25417.1, SET46131.1, SET46161.1, fabH
Fatty acid biosynthesis: SES81092.1, acpP, SES93991.1, SES94018.1, SET05520.1, SET05940.1, fabZ, SET46131.1, SET46161.1, fabH
Fatty acid metabolism, and HotDog domain superfamily: acpP, SES93991.1, fabZ, SET46131.1, SET46161.1
Short-chain fatty acid metabolic process, and Alpha/beta hydrolase fold: SES81115.1, SES81159.1, SES81186.1, SES81258.1, SES81039.1, SES81063.1, SET25417.1
Mixed, incl. Glycine, serine and threonine metabolism, and Lipoic acid metabolism: SES68496.1, glyA, SES83480.1, SET05338.1, SET06617.1, SET10960.1, SET28699.1, SET28738.1, SET28772.1, SET29857.1, SET29879.1, gcvT, gcvH, gcvPA, gcvPB, SET68434.1, SET68273.1, SET72600.1, lipA, lipB, SET74782.1, SET74802.1, SET74826.1, SET74847.1, SET74863.1, SET74878.1, SET76341.1, SET78545.1, SET81282.1, SET81299.1, SET85754.1, SET87609.1
Mixed, incl. Glycine metabolic process, and Nitrogen metabolism: SES68496.1, glyA, SES83480.1, SET28699.1, SET28738.1, SET28772.1, SET29857.1, SET29879.1, gcvT, gcvH, gcvPA, gcvPB, SET68434.1, SET68273.1, SET72600.1, SET76341.1, SET78545.1, SET87609.1
Mixed, incl. Glycine catabolic process, and Microbody: SES68496.1, glyA, SES83480.1, SET29857.1, SET29879.1, gcvT, gcvH, gcvPA, gcvPB, SET78545.1, SET87609.1
Glycine catabolic process: glyA, gcvT, gcvH, gcvPA, gcvPB
Glutamate metabolic process, and Ammonia ligase activity: SET28699.1, SET28738.1, SET28772.1, SET68434.1, SET76341.1
Mixed, incl. Lipoic acid metabolism, and Pyridine nucleotide-disulphide oxidoreductase, class I: SET05338.1, SET06617.1, SET10960.1, lipA, lipB, SET74782.1, SET74802.1, SET74863.1, SET74878.1, SET81282.1, SET81299.1, SET85754.1
acetyl-CoA biosynthetic process from pyruvate, and Tryptophan metabolism: SET74782.1, SET74802.1, SET74863.1, SET74878.1, SET81299.1
Electron transport chain, and HPr(Ser) kinase/phosphorylase-like, N-terminal domain superfamily: SES64747.1, SES67967.1, SES68617.1, SES68644.1, SES68672.1, SES63261.1, SES63281.1, SES63297.1, SES63321.1, SES63446.1, SES63468.1, SES63490.1, SES63517.1, SES63534.1, SES63554.1, SES76072.1, SES76103.1, SES76141.1, SES76174.1, SET05274.1, SET30315.1, SET42502.1, rnfB, rnfA, rnfE, rnfG, rnfD, rnfC, SET45916.1, SET45959.1, SET49827.1, SET63718.1, SET69204.1, SET69228.1, SET78969.1
